One subsystem of EMBL GEMs Chryseobacterium vrystaatense LMG 22846, a genome-scale metabolic model of Chryseobacterium vrystaatense LMG 22846: 5 reactions and 5 genes.
The model file names no subsystems; reactions are grouped by the subsystem or pathway that their identifiers have in BiGG, VMH, KEGG or MetaCyc, so a group may be only a fragment of its pathway.

1. Glutaminase, EC 6.3.5.5
   L-Glutamine + H2O => L-Glutamate + Ammonium  (periplasm)
   Genes: WP_034741968.1

2. Glutamine synthetase, EC 6.3.1.2
   ATP + L-Glutamate + Ammonium => ADP + L-Glutamine + H+ + Phosphate  (cytosol)
   Genes: WP_034724140.1

3. Glutaminase, EC 6.3.5.5
   L-Glutamine + H2O => L-Glutamate + Ammonium  (cytosol)
   Genes: WP_034739970.1 or WP_034749979.1

4. Glutamate dehydrogenase  NAD, EC 1.4.1.4
   L-Glutamate + H2O + NAD+ => 2-Oxoglutarate + H+ + NADH + Ammonium  (cytosol)
   Genes: WP_034739395.1

5. Glutamate dehydrogenase (NADP), EC 1.4.1.4
   L-Glutamate + H2O + NADP+ <=> 2-Oxoglutarate + H+ + NADPH + Ammonium  (cytosol)
   Genes: WP_034739395.1

Genes: WP_034724140.1, WP_034739395.1, WP_034739970.1, WP_034749979.1, WP_034741968.1

Subsystem: Glutamate metabolism